Heme O biosynthesis in Parasphingorhabdus marina DSM 22363

Class: Porphyrin-containing compound metabolism. Proteins placed by automatic annotation (unreviewed entries).

Sub-pathway: heme O from protoheme
Step 1 of 1: heme o synthase (EC 2.5.1.141). Genes: ctaB (SAMN02745824_1178, A0A1N6CXB1)
  heme b + (2E,6E)-farnesyl diphosphate + H2O = Fe(II)-heme o + diphosphate [RHEA:28070]
